Pathway: Homologous recombination - Novosphingobium olei
KEGG pathway nol03440
Organism: Novosphingobium olei (Prokaryotes > Bacteria > Alphaproteobacteria > Novosphingobium)
Projected from a reference pathway through KEGG orthologs, so not all of it need apply to this organism.
Only part of this genome's gene assignments is listed here.
Class: Genetic Information Processing > Replication and repair

Homologous recombination (HR) is essential for the accurate repair of DNA double-strand breaks (DSBs), potentially lethal lesions. HR takes place in the late S-G2 phase of the cell cycle and involves the generation of a single-stranded region of DNA, followed by strand invasion, formation of a Holliday junction, DNA synthesis using the intact strand as a template, branch migration and resolution. It is investigated that RecA/Rad51 family proteins play a central role. The breast cancer susceptibility protein Brca2 and the RecQ helicase BLM (Bloom syndrome mutated) are tumor suppressors that maintain genome integrity, at least in part, through HR.

Genes:
* pnp (NSDW_13440): polyribonucleotide nucleotidyltransferase [K00962; EC 2.7.7.8]
* ruvC (NSDW_01890): crossover junction endodeoxyribonuclease RuvC [K01159; EC 3.1.21.10]
* dnaG (NSDW_19310): DNA primase [K02316; EC 2.7.7.101]
* dnaG (NSDW_33100): DNA primase [K02316; EC 2.7.7.101]
* polA (NSDW_35670): DNA polymerase I [K02335; EC 2.7.7.7]
* dnaE (NSDW_14470): DNA polymerase III subunit alpha [K02337; EC 2.7.7.7]
* dnaN (NSDW_17450): DNA polymerase III subunit beta [K02338; EC 2.7.7.7]
* dnaN (NSDW_33120): DNA polymerase III subunit beta [K02338; EC 2.7.7.7]
* NSDW_16160: DNA polymerase III subunit delta' [K02341; EC 2.7.7.7]
* NSDW_28730: DNA polymerase III subunit gamma/tau [K02343; EC 2.7.7.7]
* ruvA (NSDW_01860): Holliday junction branch migration protein RuvA [K03550]
* ruvB (NSDW_01850): holliday junction DNA helicase RuvB [K03551; EC 5.6.2.4]
* recA (NSDW_09950): recombination protein RecA [K03553]
* recF (NSDW_07620): DNA replication and repair protein RecF [K03629]
* recN (NSDW_14110): DNA repair protein RecN (Recombination protein N) [K03631]
* recQ (NSDW_33400): ATP-dependent DNA helicase RecQ [K03654; EC 5.6.2.4]
* recG (NSDW_11380): ATP-dependent DNA helicase RecG [K03655; EC 5.6.2.4]
* NSDW_10470: UvrD-helicase domain-containing protein [K03657; EC 5.6.2.4]
* recJ (NSDW_19850): single-stranded-DNA-specific exonuclease [K07462; EC 3.1.-.-]
* addA (NSDW_11180): ATP-dependent helicase/nuclease subunit A [K16898; EC 5.6.2.4, 3.1.-.-]
* addB (NSDW_11170): ATP-dependent helicase/nuclease subunit B [K16899; EC 5.6.2.4, 3.1.-.-]
